Organism: Embleya scabrispora. Proteins placed by automatic annotation (unreviewed entries).

Sub-pathway: 5-phospho-alpha-D-ribose 1-diphosphate from D-ribose 5-phosphate (route I)
Step 1 of 1: ribose-phosphate diphosphokinase (EC 2.7.6.1). Genes: prs (B4N89_10605, A0A1T3NWY1)
  D-ribose 5-phosphate + ATP = 5-phospho-alpha-D-ribose 1-diphosphate + AMP + H(+) [RHEA:15609]

Pathway: 5-phospho-alpha-D-ribose 1-diphosphate biosynthesis (metabolic intermediate biosynthesis) in Embleya scabrispora.
